One subsystem of EMBL GEMs Marinomonas ushuaiensis DSM 15871, a genome-scale metabolic model of Marinomonas ushuaiensis DSM 15871: 154 reactions and 84 genes.
The model file names no subsystems; reactions are grouped by the subsystem or pathway that their identifiers have in BiGG, VMH, KEGG or MetaCyc, so a group may be only a fragment of its pathway.

1. 2-Acyl-sn-glycero-3-phosphoethanolamine (n-C12:0) transporter via facilitated diffusion (periplasm)
   2-Acyl-sn-glycero-3-phosphoethanolamine (n-C12:0) [periplasm] => 2-Acyl-sn-glycero-3-phosphoethanolamine (n-C12:0) [cytosol]

2. 2-Acyl-sn-glycero-3-phosphoethanolamine (n-C14:0) transporter via facilitated diffusion (periplasm)
   2-Acyl-sn-glycero-3-phosphoethanolamine (n-C14:0) [periplasm] => 2-Acyl-sn-glycero-3-phosphoethanolamine (n-C14:0) [cytosol]

3. 2-Acyl-sn-glycero-3-phosphoethanolamine (n-C14:1) transporter via facilitated diffusion (periplasm)
   2-Acyl-sn-glycero-3-phosphoethanolamine (n-C14:1) [periplasm] => 2-Acyl-sn-glycero-3-phosphoethanolamine (n-C14:1) [cytosol]

4. 2-Acyl-sn-glycero-3-phosphoethanolamine (n-C16:0) transporter via facilitated diffusion (periplasm)
   2-Acyl-sn-glycero-3-phosphoethanolamine (n-C16:0) [periplasm] => 2-Acyl-sn-glycero-3-phosphoethanolamine (n-C16:0) [cytosol]

5. 2-Acyl-sn-glycero-3-phosphoethanolamine (n-C16:1) transporter via facilitated diffusion (periplasm)
   2-Acyl-sn-glycero-3-phosphoethanolamine (n-C16:1) [periplasm] => 2-Acyl-sn-glycero-3-phosphoethanolamine (n-C16:1) [cytosol]

6. 2-Acyl-sn-glycero-3-phosphoethanolamine (n-C18:0) transporter via facilitated diffusion (periplasm)
   2-Acyl-sn-glycero-3-phosphoethanolamine (n-C18:0) [periplasm] => 2-Acyl-sn-glycero-3-phosphoethanolamine (n-C18:0) [cytosol]

7. 2-Acyl-sn-glycero-3-phosphoethanolamine (n-C18:1) transporter via facilitated diffusion (periplasm)
   2-Acyl-sn-glycero-3-phosphoethanolamine (n-C18:1) [periplasm] => 2-Acyl-sn-glycero-3-phosphoethanolamine (n-C18:1) [cytosol]

8. 2-Acyl-sn-glycero-3-phosphoglycerol (n-C12:0) transporter via facilitated diffusion (periplasm)
   2-Acyl-sn-glycero-3-phosphoglycerol (n-C12:0) [periplasm] => 2-Acyl-sn-glycero-3-phosphoglycerol (n-C12:0) [cytosol]

9. 2-Acyl-sn-glycero-3-phosphoglycerol (n-C14:0) transporter via facilitated diffusion (periplasm)
   2-Acyl-sn-glycero-3-phosphoglycerol (n-C14:0) [periplasm] => 2-Acyl-sn-glycero-3-phosphoglycerol (n-C14:0) [cytosol]

10. 2-Acyl-sn-glycero-3-phosphoglycerol (n-C14:1) transporter via facilitated diffusion (periplasm)
   2-Acyl-sn-glycero-3-phosphoglycerol (n-C14:1) [periplasm] => 2-Acyl-sn-glycero-3-phosphoglycerol (n-C14:1) [cytosol]

11. 2-Acyl-sn-glycero-3-phosphoglycerol (n-C16:0) transporter via facilitated diffusion (periplasm)
   2-Acyl-sn-glycero-3-phosphoglycerol (n-C16:0) [periplasm] => 2-Acyl-sn-glycero-3-phosphoglycerol (n-C16:0) [cytosol]

12. 2-Acyl-sn-glycero-3-phosphoglycerol (n-C16:1) transporter via facilitated diffusion (periplasm)
   2-Acyl-sn-glycero-3-phosphoglycerol (n-C16:1) [periplasm] => 2-Acyl-sn-glycero-3-phosphoglycerol (n-C16:1) [cytosol]

13. 2-Acyl-sn-glycero-3-phosphoglycerol (n-C18:0) transporter via facilitated diffusion (periplasm)
   2-Acyl-sn-glycero-3-phosphoglycerol (n-C18:0) [periplasm] => 2-Acyl-sn-glycero-3-phosphoglycerol (n-C18:0) [cytosol]

14. 2-Acyl-sn-glycero-3-phosphoglycerol (n-C18:1) transporter via facilitated diffusion (periplasm)
   2-Acyl-sn-glycero-3-phosphoglycerol (n-C18:1) [periplasm] => 2-Acyl-sn-glycero-3-phosphoglycerol (n-C18:1) [cytosol]

15. 2DHGLCNkt tpp
   H+ [periplasm] + 2-Dehydro-D-gluconate [periplasm] => H+ [cytosol] + 2-Dehydro-D-gluconate [cytosol]

16. 3-hydroxypropionate transport via proton symport (periplasm)
   3-Hydroxypropanoate [cytosol] + H+ [cytosol] => 3-Hydroxypropanoate [periplasm] + H+ [periplasm]

17. H+/Isovalerate symport (periplasm)
   H+ [periplasm] + 3-Methylbutanoic acid [periplasm] => H+ [cytosol] + 3-Methylbutanoic acid [cytosol]
   Genes: WP_036160284.1

18. Na+/Isovalerate symport (periplasm)
   Sodium [periplasm] + 3-Methylbutanoic acid [periplasm] => Sodium [cytosol] + 3-Methylbutanoic acid [cytosol]
   Genes: WP_036160284.1

19. 4 hydroxyphenylacetate transport in via proton symport periplasm
   H+ [periplasm] + 4-Hydroxyphenylacetate [periplasm] => H+ [cytosol] + 4-Hydroxyphenylacetate [cytosol]
   Genes: WP_084035505.1

20. 4-hydroxy-L-threonine transport
   H+ [periplasm] + 4-Hydroxy-L-threonine [periplasm] <=> 4-Hydroxy-L-threonine [cytosol] + H+ [cytosol]

21. Acetoacetate transport via proton symport  (periplasm)
   Acetoacetate [periplasm] + H+ [periplasm] <=> Acetoacetate [cytosol] + H+ [cytosol]
   Genes: WP_036160730.1

22. Acetaldehyde reversible transport (periplasm)
   Acetaldehyde [periplasm] <=> Acetaldehyde [cytosol]
   Genes: none (spontaneous)

23. O-Acetyl-L-serine export via facilitated transport
   O-Acetyl-L-serine [cytosol] => O-Acetyl-L-serine [periplasm]
   Genes: WP_036160303.1 or WP_036163702.1 or WP_084035529.1

24. Acetate reversible transport via proton symport (periplasm)
   Acetate [periplasm] + H+ [periplasm] <=> Acetate [cytosol] + H+ [cytosol]
   Genes: WP_036160284.1

25. Na+/Acetate symport (periplasm)
   Acetate [periplasm] + Sodium [periplasm] <=> Acetate [cytosol] + Sodium [cytosol]
   Genes: WP_036160284.1

26. Adenine transport via proton symport (reversible) (periplasm)
   Adenine [periplasm] + H+ [periplasm] <=> Adenine [cytosol] + H+ [cytosol]
   Genes: WP_036162358.1

27. Adenosine transport in via proton symport (periplasm)
   Adenosine [periplasm] + H+ [periplasm] <=> Adenosine [cytosol] + H+ [cytosol]

28. D-alanyl-D-alanine (DalaDala) transport via ABC system (periplasm)
   ATP [cytosol] + H2O [cytosol] + D-Alanyl-D-alanine [periplasm] => ADP [cytosol] + D-Alanyl-D-alanine [cytosol] + H+ [cytosol] + Phosphate [cytosol]
   Genes: WP_036157903.1 and WP_036157906.1 and WP_036157909.1 and WP_036157912.1 and WP_051436032.1

29. L-alanine transport in via proton symport (periplasm)
   L-Alanine [periplasm] + H+ [periplasm] => L-Alanine [cytosol] + H+ [cytosol]

30. Allantoin transport in via proton symport (periplasm)
   Allantoin [periplasm] + H+ [periplasm] <=> Allantoin [cytosol] + H+ [cytosol]
   Genes: WP_036158118.1

31. L-arabinose transport via proton antiport (periplasm)
   L-Arabinose [cytosol] + H+ [periplasm] => H+ [cytosol] + L-Arabinose [periplasm]
   Genes: WP_036159787.1 or WP_036160610.1

32. Arsenite transporter via sodium antiport (periplasm)
   Arsenite [cytosol] + Sodium [periplasm] => Sodium [cytosol] + Arsenite [periplasm]
   Genes: WP_036162166.1

33. L-aspartate transport via ABC system (periplasm), EC 3.6.3.21
   ATP [cytosol] + H2O [cytosol] + L-Aspartate [periplasm] => ADP [cytosol] + L-Aspartate [cytosol] + H+ [cytosol] + Phosphate [cytosol]
   Genes: WP_036157472.1 and WP_036157475.1 and WP_036157478.1 and WP_036157481.1

34. Butanol transport via proton symport (periplasm)
   H+ [periplasm] + Butanol [periplasm] <=> H+ [cytosol] + Butanol [cytosol]

35. Butyrate transport via proton symport, reversible (periplasm)
   Butyrate (n-C4:0) [periplasm] + H+ [periplasm] <=> Butyrate (n-C4:0) [cytosol] + H+ [cytosol]
   Genes: WP_036160284.1 or WP_036160730.1

36. Butyrate transport via sodium symport (periplasm)
   Butyrate (n-C4:0) [periplasm] + Sodium [periplasm] => Butyrate (n-C4:0) [cytosol] + Sodium [cytosol]
   Genes: WP_036160284.1

37. Benzoate transport in via proton symport (periplasm)
   H+ [periplasm] + Benzoate [periplasm] => H+ [cytosol] + Benzoate [cytosol]
   Genes: WP_036160827.1

38. L-Cysteinylglycine (Cys-Gly) transport via ABC system (periplasm)
   ATP [cytosol] + H2O [cytosol] + Cys-Gly [periplasm] => ADP [cytosol] + Cys-Gly [cytosol] + H+ [cytosol] + Phosphate [cytosol]
   Genes: WP_036157903.1 and WP_036157906.1 and WP_036157909.1 and WP_036157912.1 and WP_051436032.1

39. Choline transport via proton symport (periplasm)
   Choline [periplasm] + H+ [periplasm] => Choline [cytosol] + H+ [cytosol]
   Genes: WP_051436306.1

40. Citrate transport via succinate antiport (periplasm)
   Succinate [cytosol] + Citrate [periplasm] => Citrate [cytosol] + Succinate [periplasm]
   Genes: WP_036160324.1

41. CO2 transporter via diffusion (periplasm)
   CO2 [periplasm] <=> CO2 [cytosol]
   Genes: none (spontaneous)

42. D-carnitine outward transport (H+ antiport)
   D-Carnitine [periplasm] + H+ [periplasm] <=> D-Carnitine [cytosol] + H+ [cytosol]
   Genes: WP_036160827.1

43. L-carnitine outward transport (H+ antiport)
   L-Carnitine [periplasm] + H+ [periplasm] <=> L-Carnitine [cytosol] + H+ [cytosol]
   Genes: WP_036160827.1

44. Cytosine transport in via proton symport (periplasm)
   Cytosine [periplasm] + H+ [periplasm] => Cytosine [cytosol] + H+ [cytosol]
   Genes: WP_036162392.1

45. D-arabinose transport via proton antiport (periplasm)
   H+ [periplasm] + D Arabinose [cytosol] => H+ [cytosol] + D Arabinose [periplasm]
   Genes: WP_036159787.1 or WP_036160610.1 or WP_051436233.1

46. D-lactate transport via proton symport (periplasm)
   H+ [periplasm] + D-Lactate [periplasm] <=> H+ [cytosol] + D-Lactate [cytosol]
   Genes: WP_036163046.1

47. 1-deoxy-d-xyluose transport
   H+ [periplasm] + 1-deoxy-D-xylulose [periplasm] => 1-deoxy-D-xylulose [cytosol] + H+ [cytosol]

48. Ethanol reversible transport via diffusion (periplasm)
   Ethanol [periplasm] <=> Ethanol [cytosol]
   Genes: none (spontaneous)

49. Formaldehyde transport via diffusion (periplasm)
   Formaldehyde [periplasm] <=> Formaldehyde [cytosol]
   Genes: none (spontaneous)

50. Enterochelin transport (secretion)
   Enterochelin [cytosol] + H+ [periplasm] => H+ [cytosol] + Enterochelin [periplasm]

51. Ferrioxamine E fe transport via ABC system periplasm
   ATP [cytosol] + H2O [cytosol] + Ferrioxamine-E-fe [periplasm] => ADP [cytosol] + H+ [cytosol] + Phosphate [cytosol] + Ferrioxamine-E-fe [cytosol]

52. Ferrioxamine E facilitated transport periplasm
   Ferrioxamine-E [periplasm] <=> Ferrioxamine-E [cytosol]

53. D-fructuronate transport via proton symport, reversible (periplasm)
   D-Fructuronate [periplasm] + H+ [periplasm] <=> D-Fructuronate [cytosol] + H+ [cytosol]

54. L-fucose transport via proton symport (periplasm)
   L-Fucose [periplasm] + H+ [periplasm] <=> L-Fucose [cytosol] + H+ [cytosol]

55. Sn-glycerol-3-phosphocholine transport via ABC system (periplasm)
   ATP [cytosol] + H2O [cytosol] + Sn-Glycero-3-phosphocholine [periplasm] => ADP [cytosol] + Sn-Glycero-3-phosphocholine [cytosol] + H+ [cytosol] + Phosphate [cytosol]
   Genes: (WP_036158478.1 and WP_036158481.1 and WP_036158484.1 and WP_036158487.1) or (WP_036158478.1 and WP_036158481.1 and WP_036158484.1 and WP_036159557.1)

56. Sn-glycerol-3-phosphoethanolamine transport via ABC system (periplasm)
   ATP [cytosol] + H2O [cytosol] + Sn-Glycero-3-phosphoethanolamine [periplasm] => ADP [cytosol] + Sn-Glycero-3-phosphoethanolamine [cytosol] + H+ [cytosol] + Phosphate [cytosol]
   Genes: (WP_036158478.1 and WP_036158481.1 and WP_036158484.1 and WP_036158487.1) or (WP_036158478.1 and WP_036158481.1 and WP_036158484.1 and WP_036159557.1)

57. Sn-glycerol-3-phosphoglycerol transport via ABC system (periplasm)
   ATP [cytosol] + H2O [cytosol] + Glycerophosphoglycerol [periplasm] => ADP [cytosol] + Glycerophosphoglycerol [cytosol] + H+ [cytosol] + Phosphate [cytosol]
   Genes: (WP_036158478.1 and WP_036158481.1 and WP_036158484.1 and WP_036158487.1) or (WP_036158478.1 and WP_036158481.1 and WP_036158484.1 and WP_036159557.1)

58. Sn-glycerol-3-phosphoethanolamine transport via ABC system (periplasm)
   ATP [cytosol] + H2O [cytosol] + Sn-Glycero-3-phospho-1-inositol [periplasm] => ADP [cytosol] + Sn-Glycero-3-phospho-1-inositol [cytosol] + H+ [cytosol] + Phosphate [cytosol]
   Genes: (WP_036158478.1 and WP_036158481.1 and WP_036158484.1 and WP_036158487.1) or (WP_036158478.1 and WP_036158481.1 and WP_036158484.1 and WP_036159557.1)

59. Sn-glycerol-3-phosphoserine transport via ABC system (periplasm)
   ATP [cytosol] + H2O [cytosol] + Glycerophosphoserine [periplasm] => ADP [cytosol] + Glycerophosphoserine [cytosol] + H+ [cytosol] + Phosphate [cytosol]
   Genes: (WP_036158478.1 and WP_036158481.1 and WP_036158484.1 and WP_036158487.1) or (WP_036158478.1 and WP_036158481.1 and WP_036158484.1 and WP_036159557.1)

60. D-galactarte transport via proton symport, reversible (periplasm)
   D-Galactarate [periplasm] + H+ [periplasm] <=> D-Galactarate [cytosol] + H+ [cytosol]

61. D-galacturonate transport via proton symport, reversible (periplasm)
   D-Galacturonate [periplasm] + H+ [periplasm] <=> D-Galacturonate [cytosol] + H+ [cytosol]

62. D-glucose transport via ABC system (periplasm), EC 3.6.3.17
   ATP [cytosol] + H2O [cytosol] + D-Glucose [periplasm] => ADP [cytosol] + D-Glucose [cytosol] + H+ [cytosol] + Phosphate [cytosol]
   Genes: WP_036162984.1 and WP_036162986.1 and WP_036162987.1 and WP_036162989.1

63. L-glutamine transport via ABC system (periplasm), EC 3.6.3.21
   ATP [cytosol] + H2O [cytosol] + L-Glutamine [periplasm] => ADP [cytosol] + L-Glutamine [cytosol] + H+ [cytosol] + Phosphate [cytosol]
   Genes: (WP_036158342.1 and WP_036163958.1) or (WP_036158342.1 and WP_036158962.1 and WP_036163971.1)

64. L-glutamate transport via ABC system (periplasm), EC 3.6.3.21
   ATP [cytosol] + H2O [cytosol] + L-Glutamate [periplasm] => ADP [cytosol] + L-Glutamate [cytosol] + H+ [cytosol] + Phosphate [cytosol]
   Genes: WP_036157472.1 and WP_036157475.1 and WP_036157478.1 and WP_036157481.1

65. 4-aminobutyrate/glutamate antiport (periplasm)
   4-Aminobutanoate [cytosol] + L-Glutamate [periplasm] <=> L-Glutamate [cytosol] + 4-Aminobutanoate [periplasm]

66. Glycine betaine transport via ABC system (periplasm)
   ATP [cytosol] + H2O [cytosol] + Glycine betaine [periplasm] => ADP [cytosol] + Glycine betaine [cytosol] + H+ [cytosol] + Phosphate [cytosol]
   Genes: WP_036161399.1 and WP_036161401.1 and WP_036161403.1

67. Glycine betaine transport via proton symport (periplasm)
   Glycine betaine [periplasm] + H+ [periplasm] => Glycine betaine [cytosol] + H+ [cytosol]
   Genes: WP_036160827.1

68. Sn-Glycerol 2-phosphate transport via ABC system (periplasm)
   ATP [cytosol] + H2O [cytosol] + Glycerol 2-phosphate [periplasm] => ADP [cytosol] + Glycerol 2-phosphate [cytosol] + H+ [cytosol] + Phosphate [cytosol]
   Genes: (WP_036158478.1 and WP_036158481.1 and WP_036158484.1 and WP_036158487.1) or (WP_036158478.1 and WP_036158481.1 and WP_036158484.1 and WP_036159557.1)

69. Sn-Glycerol 3-phosphate transport via ABC system (periplasm), EC 3.6.3.20
   ATP [cytosol] + H2O [cytosol] + Glycerol 3-phosphate [periplasm] => ADP [cytosol] + Glycerol 3-phosphate [cytosol] + H+ [cytosol] + Phosphate [cytosol]
   Genes: (WP_036158478.1 and WP_036158481.1 and WP_036158484.1 and WP_036158487.1) or (WP_036158478.1 and WP_036158481.1 and WP_036158484.1 and WP_036159557.1)

70. Glycolate transport via proton symport, reversible (periplasm)
   Glycolate [periplasm] + H+ [periplasm] <=> Glycolate [cytosol] + H+ [cytosol]
   Genes: WP_036163046.1

71. Glycerol transport via channel (periplasm)
   Glycerol [cytosol] <=> Glycerol [periplasm]
   Genes: none (spontaneous)

72. Bicarbonate transport (Na/HCO3 cotransport periplasme)
   Sodium [periplasm] + Bicarbonate [periplasm] => Bicarbonate [cytosol] + Sodium [cytosol]
   Genes: WP_084035559.1

73. H2O transport via diffusion (periplasm)
   H2O [periplasm] <=> H2O [cytosol]
   Genes: none (spontaneous)

74. H2s transport (periplasm)
   Hydrogen sulfide [cytosol] => Hydrogen sulfide [periplasm]
   Genes: none (spontaneous)

75. Hexanoate transport via proton symport, reversible (periplasm)
   H+ [periplasm] + Hexanoate (n-C6:0) [periplasm] <=> H+ [cytosol] + Hexanoate (n-C6:0) [cytosol]
   Genes: WP_036160730.1

76. L-histidine transport via ABC system (periplasm), EC 3.6.3.21
   ATP [cytosol] + H2O [cytosol] + L-Histidine [periplasm] => ADP [cytosol] + H+ [cytosol] + L-Histidine [cytosol] + Phosphate [cytosol]
   Genes: (WP_036158342.1 and WP_036163958.1) or (WP_036157472.1 and WP_036157475.1 and WP_036157478.1 and WP_036157481.1)

77. L-homoserineserine efflux via proton symport
   L-Homoserine [cytosol] + H+ [periplasm] => H+ [cytosol] + L-Homoserine [periplasm]
   Genes: WP_036161927.1

78. L-isoleucine transport via ABC system (periplasm)
   ATP [cytosol] + H2O [cytosol] + L-Isoleucine [periplasm] => ADP [cytosol] + H+ [cytosol] + L-Isoleucine [cytosol] + Phosphate [cytosol]
   Genes: WP_036157472.1 and WP_036157475.1 and WP_036157478.1 and WP_036157481.1

79. Indole transport via proton symport, irreversible (periplasm)
   H+ [cytosol] + Indole [cytosol] => H+ [periplasm] + Indole [periplasm]
   Genes: WP_036162180.1 or (WP_036162179.1 and WP_036162180.1) or (WP_036160882.1 and WP_036162179.1 and WP_036162180.1)

80. KDO(2)-lipid IV A transport via ABC system (periplasm)
   ATP [cytosol] + H2O [cytosol] + KDO(2)-lipid IV(A) [cytosol] => ADP [cytosol] + H+ [cytosol] + Phosphate [cytosol] + KDO(2)-lipid IV(A) [periplasm]
   Genes: WP_036159627.1 or WP_036161326.1

81. L-alanyl-L-glutamate transport in via proton symport (periplasm)
   L-alanine-L-glutamate [periplasm] + H+ [periplasm] => L-alanine-L-glutamate [cytosol] + H+ [cytosol]

82. Lactose transport via proton aniport (periplasm)
   Lactose [cytosol] + H+ [periplasm] => H+ [cytosol] + Lactose [periplasm]
   Genes: WP_036159787.1 or WP_036160610.1

83. L-leucine transport via ABC system (periplasm)
   ATP [cytosol] + H2O [cytosol] + L-Leucine [periplasm] => ADP [cytosol] + H+ [cytosol] + L-Leucine [cytosol] + Phosphate [cytosol]
   Genes: WP_036157472.1 and WP_036157475.1 and WP_036157478.1 and WP_036157481.1

84. Lipoate transport via proton symport (periplasm)
   H+ [periplasm] + Lipoate [periplasm] => H+ [cytosol] + Lipoate [cytosol]

85. L-lactate reversible transport via proton symport (periplasm)
   H+ [periplasm] + L-Lactate [periplasm] <=> H+ [cytosol] + L-Lactate [cytosol]
   Genes: WP_036163046.1

86. Methanol reversible transport via diffusion (periplasm)
   Methanol [periplasm] <=> Methanol [cytosol]
   Genes: none (spontaneous)

87. L-methionine transport via ABC system (periplasm)
   ATP [cytosol] + H2O [cytosol] + L-Methionine [periplasm] => ADP [cytosol] + H+ [cytosol] + L-Methionine [cytosol] + Phosphate [cytosol]
   Genes: (WP_036163075.1 and WP_036163076.1) or (WP_036163075.1 and WP_036163076.1 and WP_036163077.1) or (WP_036157472.1 and WP_036157475.1 and WP_036157478.1 and WP_036157481.1)

88. Manganese (Mn+2) transport in via proton symport (periplasm)
   H+ [periplasm] + Mn2+ [periplasm] => H+ [cytosol] + Mn2+ [cytosol]

89. Nicotinic acid uptake (periplasm)
   Nicotinate [periplasm] => Nicotinate [cytosol]

90. NMN permease (periplasm)
   NMN [periplasm] => NMN [cytosol]

91. Oxalate:Formate antiporter (periplasm)
   Formate [cytosol] + Oxalate [periplasm] <=> Oxalate [cytosol] + Formate [periplasm]
   Genes: WP_036160822.1

92. Phosphatidate transport via ABC system (n-C12:0, periplasm)
   ATP [cytosol] + H2O [cytosol] + 1,2-didodecanoyl-sn-glycerol 3-phosphate [cytosol] => ADP [cytosol] + H+ [cytosol] + Phosphate [cytosol] + 1,2-didodecanoyl-sn-glycerol 3-phosphate [periplasm]
   Genes: WP_036159627.1 or WP_036161326.1

93. Phosphatidate transport via ABC system (n-C14:0, periplasm)
   ATP [cytosol] + H2O [cytosol] + 1,2-ditetradecanoyl-sn-glycerol 3-phosphate [cytosol] => ADP [cytosol] + H+ [cytosol] + Phosphate [cytosol] + 1,2-ditetradecanoyl-sn-glycerol 3-phosphate [periplasm]
   Genes: WP_036159627.1 or WP_036161326.1

94. Phosphatidate transport via ABC system (n-C14:1, periplasm)
   ATP [cytosol] + H2O [cytosol] + 1,2-ditetradec-7-enoyl-sn-glycerol 3-phosphate [cytosol] => ADP [cytosol] + H+ [cytosol] + Phosphate [cytosol] + 1,2-ditetradec-7-enoyl-sn-glycerol 3-phosphate [periplasm]
   Genes: WP_036159627.1 or WP_036161326.1

95. Phosphatidate transport via ABC system (n-C16:0, periplasm)
   ATP [cytosol] + H2O [cytosol] + 1,2-dihexadecanoyl-sn-glycerol 3-phosphate [cytosol] => ADP [cytosol] + H+ [cytosol] + Phosphate [cytosol] + 1,2-dihexadecanoyl-sn-glycerol 3-phosphate [periplasm]
   Genes: WP_036159627.1 or WP_036161326.1

96. Phosphatidate transport via ABC system (n-C16:1, periplasm)
   ATP [cytosol] + H2O [cytosol] + 1,2-dihexadec-9-enoyl-sn-glycerol 3-phosphate [cytosol] => ADP [cytosol] + H+ [cytosol] + Phosphate [cytosol] + 1,2-dihexadec-9-enoyl-sn-glycerol 3-phosphate [periplasm]
   Genes: WP_036159627.1 or WP_036161326.1

97. Phosphatidate transport via ABC system (n-C18:0, periplasm)
   ATP [cytosol] + H2O [cytosol] + 1,2-dioctadecanoyl-sn-glycerol 3-phosphate [cytosol] => ADP [cytosol] + H+ [cytosol] + Phosphate [cytosol] + 1,2-dioctadecanoyl-sn-glycerol 3-phosphate [periplasm]
   Genes: WP_036159627.1 or WP_036161326.1

98. Phosphatidate transport via ABC system (n-C18:1, periplasm)
   ATP [cytosol] + H2O [cytosol] + 1,2-dioctadec-11-enoyl-sn-glycerol 3-phosphate [cytosol] => ADP [cytosol] + H+ [cytosol] + Phosphate [cytosol] + 1,2-dioctadec-11-enoyl-sn-glycerol 3-phosphate [periplasm]
   Genes: WP_036159627.1 or WP_036161326.1

99. Phenylacetic acid transport via sodium symport MSF
   Sodium [periplasm] + Phenylacetic acid [periplasm] <=> Sodium [cytosol] + Phenylacetic acid [cytosol]

100. Phosphatidylethanolamine transport via ABC system (n-C12:0, periplasm)
   ATP [cytosol] + H2O [cytosol] + Phosphatidylethanolamine (didodecanoyl, n-C12:0) [cytosol] => ADP [cytosol] + H+ [cytosol] + Phosphate [cytosol] + Phosphatidylethanolamine (didodecanoyl, n-C12:0) [periplasm]
   Genes: WP_036159627.1 or WP_036161326.1

101. Phosphatidylethanolamine transport via ABC system (n-C14:0, periplasm)
   ATP [cytosol] + H2O [cytosol] + Phosphatidylethanolamine (ditetradecanoyl, n-C14:0) [cytosol] => ADP [cytosol] + H+ [cytosol] + Phosphate [cytosol] + Phosphatidylethanolamine (ditetradecanoyl, n-C14:0) [periplasm]
   Genes: WP_036159627.1 or WP_036161326.1

102. Phosphatidylethanolamine transport via ABC system (n-C14:1, periplasm)
   ATP [cytosol] + H2O [cytosol] + Phosphatidylethanolamine (ditetradec-7-enoyl, n-C14:1) [cytosol] => ADP [cytosol] + H+ [cytosol] + Phosphate [cytosol] + Phosphatidylethanolamine (ditetradec-7-enoyl, n-C14:1) [periplasm]
   Genes: WP_036159627.1 or WP_036161326.1

103. Phosphatidylethanolamine transport via ABC system (n-C16:0, periplasm)
   ATP [cytosol] + H2O [cytosol] + Phosphatidylethanolamine (dihexadecanoyl, n-C16:0) [cytosol] => ADP [cytosol] + H+ [cytosol] + Phosphate [cytosol] + Phosphatidylethanolamine (dihexadecanoyl, n-C16:0) [periplasm]
   Genes: WP_036159627.1 or WP_036161326.1

104. Phosphatidylethanolamine transport via ABC system (n-C16:1, periplasm)
   ATP [cytosol] + H2O [cytosol] + Phosphatidylethanolamine (dihexadec-9enoyl, n-C16:1) [cytosol] => ADP [cytosol] + H+ [cytosol] + Phosphate [cytosol] + Phosphatidylethanolamine (dihexadec-9enoyl, n-C16:1) [periplasm]
   Genes: WP_036159627.1 or WP_036161326.1

105. Phosphatidylethanolamine transport via ABC system (n-C18:0, periplasm)
   ATP [cytosol] + H2O [cytosol] + Phosphatidylethanolamine (dioctadecanoyl, n-C18:0) [cytosol] => ADP [cytosol] + H+ [cytosol] + Phosphate [cytosol] + Phosphatidylethanolamine (dioctadecanoyl, n-C18:0) [periplasm]
   Genes: WP_036159627.1 or WP_036161326.1

106. Phosphatidylethanolamine transport via ABC system (n-C18:1, periplasm)
   ATP [cytosol] + H2O [cytosol] + Phosphatidylethanolamine (dioctadec-11-enoyl, n-C18:1) [cytosol] => ADP [cytosol] + H+ [cytosol] + Phosphate [cytosol] + Phosphatidylethanolamine (dioctadec-11-enoyl, n-C18:1) [periplasm]
   Genes: WP_036159627.1 or WP_036161326.1

107. Phosphatidylglycerol transport via ABC system (n-C12:0, periplasm)
   ATP [cytosol] + H2O [cytosol] + Phosphatidylglycerol (didodecanoyl, n-C12:0) [cytosol] => ADP [cytosol] + H+ [cytosol] + Phosphate [cytosol] + Phosphatidylglycerol (didodecanoyl, n-C12:0) [periplasm]
   Genes: WP_036159627.1 or WP_036161326.1

108. Phosphatidylglycerol transport via ABC system (n-C14:0, periplasm)
   ATP [cytosol] + H2O [cytosol] + Phosphatidylglycerol (ditetradecanoyl, n-C14:0) [cytosol] => ADP [cytosol] + H+ [cytosol] + Phosphate [cytosol] + Phosphatidylglycerol (ditetradecanoyl, n-C14:0) [periplasm]
   Genes: WP_036159627.1 or WP_036161326.1

109. Phosphatidylglycerol transport via ABC system (n-C14:1, periplasm)
   ATP [cytosol] + H2O [cytosol] + Phosphatidylglycerol (ditetradec-7-enoyl, n-C14:1) [cytosol] => ADP [cytosol] + H+ [cytosol] + Phosphate [cytosol] + Phosphatidylglycerol (ditetradec-7-enoyl, n-C14:1) [periplasm]
   Genes: WP_036159627.1 or WP_036161326.1

110. Phosphatidylglycerol transport via ABC system (n-C16:0, periplasm)
   ATP [cytosol] + H2O [cytosol] + Phosphatidylglycerol (dihexadecanoyl, n-C16:0) [cytosol] => ADP [cytosol] + H+ [cytosol] + Phosphate [cytosol] + Phosphatidylglycerol (dihexadecanoyl, n-C16:0) [periplasm]
   Genes: WP_036159627.1 or WP_036161326.1

111. Phosphatidylglycerol transport via ABC system (n-C16:1, periplasm)
   ATP [cytosol] + H2O [cytosol] + Phosphatidylglycerol (dihexadec-9-enoyl, n-C16:1) [cytosol] => ADP [cytosol] + H+ [cytosol] + Phosphate [cytosol] + Phosphatidylglycerol (dihexadec-9-enoyl, n-C16:1) [periplasm]
   Genes: WP_036159627.1 or WP_036161326.1

112. Phosphatidylglycerol transport via ABC system (n-C18:0, periplasm)
   ATP [cytosol] + H2O [cytosol] + Phosphatidylglycerol (dioctadecanoyl, n-C18:0) [cytosol] => ADP [cytosol] + H+ [cytosol] + Phosphate [cytosol] + Phosphatidylglycerol (dioctadecanoyl, n-C18:0) [periplasm]
   Genes: WP_036159627.1 or WP_036161326.1

113. Phosphatidylglycerol transport via ABC system (n-C18:1, periplasm)
   ATP [cytosol] + H2O [cytosol] + Phosphatidylglycerol (dioctadec-11-enoyl, n-C18:1) [cytosol] => ADP [cytosol] + H+ [cytosol] + Phosphate [cytosol] + Phosphatidylglycerol (dioctadec-11-enoyl, n-C18:1) [periplasm]
   Genes: WP_036159627.1 or WP_036161326.1

114. Phosphatidylglycerophosphate transport via ABC system (n-C12:0, periplasm)
   ATP [cytosol] + H2O [cytosol] + Phosphatidylglycerophosphate (didodecanoyl, n-C12:0) [cytosol] => ADP [cytosol] + H+ [cytosol] + Phosphate [cytosol] + Phosphatidylglycerophosphate (didodecanoyl, n-C12:0) [periplasm]
   Genes: WP_036159627.1 or WP_036161326.1

115. Phosphatidylglycerophosphate transport via ABC system (n-C14:0, periplasm)
   ATP [cytosol] + H2O [cytosol] + Phosphatidylglycerophosphate (ditetradecanoyl, n-C14:0) [cytosol] => ADP [cytosol] + H+ [cytosol] + Phosphate [cytosol] + Phosphatidylglycerophosphate (ditetradecanoyl, n-C14:0) [periplasm]
   Genes: WP_036159627.1 or WP_036161326.1

116. Phosphatidylglycerophosphate transport via ABC system (n-C14:1, periplasm)
   ATP [cytosol] + H2O [cytosol] + Phosphatidylglycerophosphate (ditetradec-7-enoyl, n-C14:1) [cytosol] => ADP [cytosol] + H+ [cytosol] + Phosphate [cytosol] + Phosphatidylglycerophosphate (ditetradec-7-enoyl, n-C14:1) [periplasm]
   Genes: WP_036159627.1 or WP_036161326.1

117. Phosphatidylglycerophosphate transport via ABC system (n-C16:0, periplasm)
   ATP [cytosol] + H2O [cytosol] + Phosphatidylglycerophosphate (dihexadecanoyl, n-C16:0) [cytosol] => ADP [cytosol] + H+ [cytosol] + Phosphate [cytosol] + Phosphatidylglycerophosphate (dihexadecanoyl, n-C16:0) [periplasm]
   Genes: WP_036159627.1 or WP_036161326.1

118. Phosphatidylglycerophosphate transport via ABC system (n-C16:1, periplasm)
   ATP [cytosol] + H2O [cytosol] + Phosphatidylglycerophosphate (dihexadec-9-enoyl, n-C16:1) [cytosol] => ADP [cytosol] + H+ [cytosol] + Phosphate [cytosol] + Phosphatidylglycerophosphate (dihexadec-9-enoyl, n-C16:1) [periplasm]
   Genes: WP_036159627.1 or WP_036161326.1

119. Phosphatidylglycerophosphate transport via ABC system (n-C18:0, periplasm)
   ATP [cytosol] + H2O [cytosol] + Phosphatidylglycerophosphate (dioctadecanoyl, n-C18:0) [cytosol] => ADP [cytosol] + H+ [cytosol] + Phosphate [cytosol] + Phosphatidylglycerophosphate (dioctadecanoyl, n-C18:0) [periplasm]
   Genes: WP_036159627.1 or WP_036161326.1

120. Phosphatidylglycerophosphate transport via ABC system (n-C18:1, periplasm)
   ATP [cytosol] + H2O [cytosol] + Phosphatidylglycerophosphate (dioctadec-11-enoyl, n-C18:1) [cytosol] => ADP [cytosol] + H+ [cytosol] + Phosphate [cytosol] + Phosphatidylglycerophosphate (dioctadec-11-enoyl, n-C18:1) [periplasm]
   Genes: WP_036159627.1 or WP_036161326.1

121. Pantothenate sodium symporter (periplasm)
   Sodium [periplasm] + (R)-Pantothenate [periplasm] => Sodium [cytosol] + (R)-Pantothenate [cytosol]
   Genes: WP_036162383.1

122. H+/Propionate symporter (periplasm)
   H+ [periplasm] + Propionate (n-C3:0) [periplasm] => H+ [cytosol] + Propionate (n-C3:0) [cytosol]
   Genes: WP_036160284.1

123. Na+/Propionate symporter (periplasm)
   Sodium [periplasm] + Propionate (n-C3:0) [periplasm] => Sodium [cytosol] + Propionate (n-C3:0) [cytosol]
   Genes: WP_036160284.1 or WP_036161502.1

124. Propanol transport in via proton symport (periplasm)
   H+ [periplasm] + 1-Propanol [periplasm] => H+ [cytosol] + 1-Propanol [cytosol]

125. 3-phenylpropionate transport via proton symport, reversible (periplasm)
   H+ [periplasm] + Phenylpropanoate [periplasm] <=> H+ [cytosol] + Phenylpropanoate [cytosol]
   Genes: WP_036159324.1

126. L-proline transport via ABC system (periplasm)
   ATP [cytosol] + H2O [cytosol] + L-Proline [periplasm] => ADP [cytosol] + H+ [cytosol] + Phosphate [cytosol] + L-Proline [cytosol]
   Genes: (WP_036158696.1 and WP_051436061.1) or (WP_036161399.1 and WP_036161401.1 and WP_036161403.1) or (WP_036157472.1 and WP_036157475.1 and WP_036157478.1 and WP_036157481.1)

127. L-proline reversible transport via proton symport (periplasm)
   H+ [periplasm] + L-Proline [periplasm] <=> H+ [cytosol] + L-Proline [cytosol]
   Genes: WP_036160827.1

128. L-Prolinylglycine (Pro-Gly) transport via ABC system (periplasm)
   ATP [cytosol] + H2O [cytosol] + L-Prolinylglycine [periplasm] => ADP [cytosol] + H+ [cytosol] + Phosphate [cytosol] + L-Prolinylglycine [cytosol]
   Genes: WP_036157903.1 and WP_036157906.1 and WP_036157909.1 and WP_036157912.1 and WP_051436032.1

129. Na+/Proline-L symporter (periplasm)
   Sodium [periplasm] + L-Proline [periplasm] => Sodium [cytosol] + L-Proline [cytosol]
   Genes: WP_036161502.1

130. Putrescine transport via ABC system (periplasm), EC 3.6.3.31
   ATP [cytosol] + H2O [cytosol] + Putrescine [periplasm] => ADP [cytosol] + H+ [cytosol] + Phosphate [cytosol] + Putrescine [cytosol]
   Genes: WP_036157931.1

131. Pyruvate reversible transport via proton symport (periplasm)
   H+ [periplasm] + Pyruvate [periplasm] <=> H+ [cytosol] + Pyruvate [cytosol]
   Genes: WP_036160284.1

132. Pyruvate transport via sodium symport
   Sodium [periplasm] + Pyruvate [periplasm] => Sodium [cytosol] + Pyruvate [cytosol]
   Genes: WP_036160284.1

133. D-ribose transport via ABC system (periplasm), EC 3.6.3.17
   ATP [cytosol] + H2O [cytosol] + D-Ribose [periplasm] => ADP [cytosol] + H+ [cytosol] + Phosphate [cytosol] + D-Ribose [cytosol]
   Genes: WP_036163529.1

134. D-sorbitol transport via PEP:Pyr PTS (periplasm)
   Phosphoenolpyruvate [cytosol] + D-Sorbitol [periplasm] => Pyruvate [cytosol] + D-Sorbitol 6-phosphate [cytosol]

135. Spermidine transport out via proton antiport (periplasm)
   Spermidine [cytosol] + H+ [periplasm] => H+ [cytosol] + Spermidine [periplasm]

136. Thiamine transport via ABC system (periplasm)
   ATP [cytosol] + H2O [cytosol] + Thiamin [periplasm] => ADP [cytosol] + H+ [cytosol] + Phosphate [cytosol] + Thiamin [cytosol]
   Genes: WP_036161319.1 and WP_036161475.1 and WP_051436187.1

137. L-threonine efflux transport via proton antiport (periplasm)
   L-Threonine [cytosol] + H+ [periplasm] => H+ [cytosol] + L-Threonine [periplasm]
   Genes: WP_036160696.1 or WP_036162338.1

138. Trehalose transport via PEP:Pyr PTS (periplasm), EC 2.7.1.69
   Phosphoenolpyruvate [cytosol] + Trehalose [periplasm] => Pyruvate [cytosol] + Alpha,alpha'-Trehalose 6-phosphate [cytosol]

139. L-valine transport via ABC system (periplasm)
   ATP [cytosol] + H2O [cytosol] + L-Valine [periplasm] => ADP [cytosol] + H+ [cytosol] + Phosphate [cytosol] + L-Valine [cytosol]
   Genes: WP_036157472.1 and WP_036157475.1 and WP_036157478.1 and WP_036157481.1

140. D-xylose transport in via proton symport (periplasm)
   H+ [periplasm] + D-Xylose [periplasm] => H+ [cytosol] + D-Xylose [cytosol]

141. L-xylulose transport in via proton symport (periplasm)
   H+ [periplasm] + L-Xylulose [periplasm] => H+ [cytosol] + L-Xylulose [cytosol]
   Genes: WP_036160592.1 and WP_036162789.1 and WP_051436236.1

142. L-arginine transport via ABC system (periplasm), EC 3.6.3.21
   ATP [cytosol] + H2O [cytosol] + L-Arginine [periplasm] => ADP [cytosol] + L-Arginine [cytosol] + H+ [cytosol] + Phosphate [cytosol]
   Genes: (WP_036158342.1 and WP_036163958.1) or (WP_036157472.1 and WP_036157475.1 and WP_036157478.1 and WP_036157481.1)

143. L-arginine transport out via proton antiport (cytoplasm to periplasm)
   L-Arginine [cytosol] + H+ [periplasm] => H+ [cytosol] + L-Arginine [periplasm]
   Genes: WP_051436185.1

144. Arsenate reversible transport via symport (periplasm)
   H+ [periplasm] + Arsenate [periplasm] <=> Arsenate [cytosol] + H+ [cytosol]

145. Arsenate transporter via sodium antiport (periplasm)
   Arsenate [cytosol] + Sodium [periplasm] => Sodium [cytosol] + Arsenate [periplasm]
   Genes: WP_036162166.1

146. L-cysteine export via ABC system (cytoplasm to periplasm), EC 3.6.3.21
   ATP [cytosol] + L-Cysteine [cytosol] + H2O [cytosol] => ADP [cytosol] + H+ [cytosol] + Phosphate [cytosol] + L-Cysteine [periplasm]
   Genes: WP_036160342.1 and WP_084035572.1

147. L-cysteine uptake via ABC system (periplasm), EC 3.6.3.21
   ATP [cytosol] + H2O [cytosol] + L-Cysteine [periplasm] => ADP [cytosol] + L-Cysteine [cytosol] + H+ [cytosol] + Phosphate [cytosol]
   Genes: WP_036158345.1 and WP_036160079.1 and WP_084035535.1

148. L-cysteine export via facilitated transport
   L-Cysteine [cytosol] => L-Cysteine [periplasm]
   Genes: WP_036160303.1 or WP_036163702.1 or WP_084035529.1

149. Glutathione export via ABC system (cytoplasm to periplasm)
   ATP [cytosol] + Reduced glutathione [cytosol] + H2O [cytosol] => ADP [cytosol] + H+ [cytosol] + Phosphate [cytosol] + Reduced glutathione [periplasm]
   Genes: WP_036160342.1 and WP_084035572.1

150. Reduced glutathione via ABC system (periplasm)
   ATP [cytosol] + H2O [cytosol] + Reduced glutathione [periplasm] => ADP [cytosol] + Reduced glutathione [cytosol] + H+ [cytosol] + Phosphate [cytosol]
   Genes: (WP_036157638.1 and WP_036157641.1 and WP_036157644.1 and WP_036157738.1) or (WP_036157638.1 and WP_036157644.1 and WP_036157738.1 and WP_036160874.1)

151. L-lysine transport via ABC system (periplasm), EC 3.6.3.21
   ATP [cytosol] + H2O [cytosol] + L-Lysine [periplasm] => ADP [cytosol] + H+ [cytosol] + L-Lysine [cytosol] + Phosphate [cytosol]
   Genes: (WP_036158342.1 and WP_036163958.1) or (WP_036161588.1 and WP_036161591.1 and WP_036161594.1 and WP_036161597.1)

152. L-lysine transport out via proton antiport (cytoplasm to periplasm)
   L-Lysine [cytosol] + H+ [periplasm] => H+ [cytosol] + L-Lysine [periplasm]
   Genes: WP_036158077.1 or WP_051436185.1

153. Melibiose transport in via symport (periplasm)
   H+ [periplasm] + Melibiose [periplasm] => H+ [cytosol] + Melibiose [cytosol]

154. Melibiose transport in via antiport (periplasm)
   Melibiose [cytosol] + H+ [periplasm] => H+ [cytosol] + Melibiose [periplasm]
   Genes: WP_036159787.1 or WP_036160610.1

Genes: WP_036160284.1, WP_084035505.1, WP_036160730.1, WP_036160303.1, WP_036163702.1, WP_084035529.1, WP_036162358.1, WP_036157903.1, WP_036157906.1, WP_036157909.1, WP_036157912.1, WP_051436032.1, WP_036158118.1, WP_036159787.1, WP_036160610.1, WP_036158342.1, WP_036163958.1, WP_036157472.1, WP_036157475.1, WP_036157478.1, WP_036157481.1, WP_051436185.1, WP_036162166.1, WP_036160827.1, WP_051436306.1, WP_036160324.1, WP_036162392.1, WP_036160342.1, WP_084035572.1, WP_036158345.1, WP_036160079.1, WP_084035535.1, WP_051436233.1, WP_036163046.1, WP_036158478.1, WP_036158481.1, WP_036158484.1, WP_036158487.1, WP_036159557.1, WP_036162984.1, WP_036162986.1, WP_036162987.1, WP_036162989.1, WP_036158962.1, WP_036163971.1, WP_036161399.1, WP_036161401.1, WP_036161403.1, WP_036157638.1, WP_036157641.1, WP_036157644.1, WP_036157738.1, WP_036160874.1, WP_084035559.1, WP_036161927.1, WP_036162180.1, WP_036162179.1, WP_036160882.1, WP_036159627.1, WP_036161326.1, WP_036161588.1, WP_036161591.1, WP_036161594.1, WP_036161597.1, WP_036158077.1, WP_036163075.1, WP_036163076.1, WP_036163077.1, WP_036160822.1, WP_036162383.1, WP_036161502.1, WP_036159324.1, WP_036158696.1, WP_051436061.1, WP_036157931.1, WP_036163529.1, WP_036161319.1, WP_036161475.1, WP_051436187.1, WP_036160696.1, WP_036162338.1, WP_036160592.1, WP_036162789.1, WP_051436236.1

Subsystem: Transport, Inner Membrane